A KEGG organism pathway
Organism: Sulfurisphaera javensis (Prokaryotes > Archaea > Thermoproteota > Sulfurisphaera)
Genes are placed on KEGG's reference pathway by orthology. The organism may not use every step.

Reactions:
2-Oxoglutarate + Taurine => L-Glutamate + Sulfoacetaldehyde. Taurine + 2-Oxoglutarate <=> Sulfoacetaldehyde + L-Glutamate (R01684, EC 2.6.1.55). Catalysed by taurine---2-oxoglutarate transaminase: SJAV_19730.
Taurine => 5-L-Glutamyl-taurine. (5-L-Glutamyl)-peptide + Taurine <=> Peptide + 5-L-Glutamyl-taurine (R01687, EC 2.3.2.2). Catalysed by gamma-glutamyltranspeptidase / glutathione hydrolase: SJAV_06980.

Compounds on the reference map, across all species:
Pyruvate; Acetyl-CoA; L-Glutamate; 2-Oxoglutarate; Acetate; L-Alanine; Acetaldehyde; Sulfite; L-Cysteine; Acetyl phosphate; Taurine; L-Cysteate; Hypotaurine; Sulfoacetaldehyde; 3-Sulfino-L-alanine; Cysteamine; Taurocyamine; N-Phosphotaurocyamine; Taurocholate; 2-Hydroxyethanesulfonate; 5-L-Glutamyl-taurine; Aminoacetaldehyde; Sulfoacetate; Sulfoacetyl-CoA

The pathway described above: Taurine and hypotaurine metabolism - Sulfurisphaera javensis
KEGG pathway sjv00430
Class: Metabolism > Metabolism of other amino acids

Related pathways:
Cysteine and methionine metabolism; Cyanoamino acid metabolism; Glutathione metabolism; Pyruvate metabolism; Sulfur metabolism
